L-histidine degradation into L-glutamate in Streptomyces olivoverticillatus

Class: Amino-acid degradation. Proteins placed by automatic annotation (unreviewed entries).

Sub-pathway: N-formimidoyl-L-glutamate from L-histidine
Step 1 of 3: histidine ammonia-lyase (EC 4.3.1.3). Genes: FHS39_000636 (A0A7W7PI19)
  L-histidine = trans-urocanate + NH4(+) [RHEA:21232]
Step 2 of 3: urocanate hydratase (EC 4.2.1.49). Genes: hutU (FHS39_003877, A0A7W7LQY5)
  4-imidazolone-5-propanoate = trans-urocanate + H2O [RHEA:13101]
Step 3 of 3: imidazolonepropionase (EC 3.5.2.7). Genes: hutI (FHS39_003874, A0A7W7PL13)
  4-imidazolone-5-propanoate + H2O = N-formimidoyl-L-glutamate [RHEA:23660]
